Glutathione metabolism - Rhodococcus globerulus
KEGG pathway rgo00480
Organism: Rhodococcus globerulus (Prokaryotes > Bacteria > Actinomycetota > Rhodococcus)
The steps and any description are KEGG's general ones. This genome's genes are matched to them by orthology.
Class: Metabolism > Metabolism of other amino acids

Reactions:
- L-Glutamate => gamma-L-Glutamyl-L-cysteine. ATP + L-Glutamate + L-Cysteine <=> ADP + Orthophosphate + gamma-L-Glutamyl-L-cysteine (R00894, EC 6.3.2.2). Catalysed by glutamate---cysteine ligase: egtA (KYT97_28835); glutamate---cysteine ligase / carboxylate-amine ligase: KYT97_11115, KYT97_18285.
- 5-Oxoproline => L-Glutamate. ATP + 5-Oxoproline + 2 H2O <=> ADP + Orthophosphate + L-Glutamate (R00251, EC 3.5.2.9). Catalysed by 5-oxoprolinase (ATP-hydrolysing) subunit A: KYT97_16205, KYT97_20975, KYT97_22940.
- Glutathione => Glutathione disulfide. Hydrogen peroxide + 2 Glutathione <=> Glutathione disulfide + 2 H2O (R00274, EC 1.11.1.9). Catalysed by glutathione peroxidase: KYT97_03195, KYT97_24785.
- Cys-Gly => Glycine + L-Cysteine. Cys-Gly + H2O <=> L-Cysteine + Glycine (R00899, EC 3.4.11.1, 3.4.11.2). Catalysed by leucyl aminopeptidase: KYT97_06765; aminopeptidase N: pepN (KYT97_04870), pepN (KYT97_26240).
- R-S-Cysteinylglycine => S-Substituted L-cysteine + Glycine. R-S-Cysteinylglycine + H2O <=> S-Substituted L-cysteine + Glycine (R04951, EC 3.4.11.1, 3.4.11.2). Catalysed by leucyl aminopeptidase: KYT97_06765; aminopeptidase N: pepN.
- NADP+ => NADPH. Isocitrate + NADP+ <=> 2-Oxoglutarate + CO2 + NADPH + H+ (R00267, EC 1.1.1.42). Catalysed by isocitrate dehydrogenase: KYT97_08665.
- NADP+ => NADPH. 6-Phospho-D-gluconate + NADP+ <=> D-Ribulose 5-phosphate + CO2 + NADPH + H+ (R01528, EC 1.1.1.44). Catalysed by 6-phosphogluconate dehydrogenase: gndA (KYT97_03770).
- NADP+ => NADPH. beta-D-Glucose 6-phosphate + NADP+ <=> D-Glucono-1,5-lactone 6-phosphate + NADPH + H+ (R02736, EC 1.1.1.363, 1.1.1.49). Catalysed by glucose-6-phosphate 1-dehydrogenase: zwf (KYT97_03430).
- Putrescine => Spermidine. S-Adenosylmethioninamine + Putrescine <=> 5'-Methylthioadenosine + Spermidine (R01920, EC 2.5.1.16). Catalysed by spermidine synthase: KYT97_16160.
- Cadaverine => Aminopropylcadaverine. S-Adenosylmethioninamine + Cadaverine <=> 5'-Methylthioadenosine + Aminopropylcadaverine (R08359, EC 2.5.1.16). Catalysed by spermidine synthase: KYT97_16160.
